Organism: Arabidopsis thaliana
Source: MapMan bin assignment (PLAZA 5.0)

Genes assigned to this bin (2):
- AT5G55670 (RNA-binding (RRM/RBD/RNP motifs) family protein)
- AT1G13190 (RNA-binding (RRM/RBD/RNP motifs) family protein)

MapMan bin: RNA processing > RNA 3'-end processing > mRNA polyadenylation > Cleavage Factor I (CF-Im) complex > component CPFS6/CFIm68
Identifier: 16.3.1.4.2
Parent bin: RNA processing > RNA 3'-end processing > mRNA polyadenylation > Cleavage Factor I (CF-Im) complex
